Glycolysis in Algoriphagus faecimaris

Class: Carbohydrate degradation. Proteins placed by automatic annotation (unreviewed entries).

Sub-pathway: D-glyceraldehyde 3-phosphate and glycerone phosphate from D-glucose
Step 2 of 4: glucose-6-phosphate isomerase (EC 5.3.1.9). Genes: pgi (SAMN04488104_1001127, A0A1G6MEP0)
  alpha-D-glucose 6-phosphate = beta-D-fructose 6-phosphate [RHEA:11816]
Step 3 of 4: 6-phosphofructokinase (EC 2.7.1.11). Genes: pfkA (SAMN04488104_100931, A0A1G6QFB8), pfkA (SAMN04488104_10155, A0A1G6S0Y3), pfkA (SAMN04488104_103730, A0A1G6VQG1)
  beta-D-fructose 6-phosphate + ATP = beta-D-fructose 1,6-bisphosphate + ADP + H(+) [RHEA:16109]
Step 4 of 4: fructose-bisphosphate aldolase (EC 4.1.2.13). Genes: SAMN04488104_101352 (A0A1G6RM89)
  beta-D-fructose 1,6-bisphosphate = D-glyceraldehyde 3-phosphate + dihydroxyacetone phosphate [RHEA:14729]

Sub-pathway: D-glyceraldehyde 3-phosphate from glycerone phosphate
Step 1 of 1: triose-phosphate isomerase (EC 5.3.1.1). Genes: tpiA (SAMN04488104_101011, A0A1G6QPD9)
  D-glyceraldehyde 3-phosphate = dihydroxyacetone phosphate [RHEA:18585]

Sub-pathway: pyruvate from D-glyceraldehyde 3-phosphate
Step 2 of 5: phosphoglycerate kinase (EC 2.7.2.3). Genes: pgk (SAMN04488104_103841, A0A1G6VXJ4)
  (2R)-3-phosphoglycerate + ATP = (2R)-3-phospho-glyceroyl phosphate + ADP [RHEA:14801]
Step 3 of 5: phosphoglycerate mutase (2,3-diphosphoglycerate-dependent) (EC 5.4.2.11); phosphoglycerate mutase (2,3-diphosphoglycerate-independent) (EC 5.4.2.12). Genes: gpmI (SAMN04488104_100497, A0A1G6NX28)
  (2R)-2-phosphoglycerate = (2R)-3-phosphoglycerate [RHEA:15901]
Step 4 of 5: phosphopyruvate hydratase (EC 4.2.1.11). Genes: eno (SAMN04488104_1005110, A0A1G6P8J5)
  (2R)-2-phosphoglycerate = phosphoenolpyruvate + H2O [RHEA:10164]
Step 5 of 5: pyruvate kinase (EC 2.7.1.40). Genes: SAMN04488104_101517 (A0A1G6S1I9), SAMN04488104_103623 (A0A1G6VLA4)
  pyruvate + ATP = phosphoenolpyruvate + ADP + H(+) [RHEA:18157]
